Fatty acid biosynthesis in Dehalogenimonas alkenigignens

Class: Lipid metabolism. Proteins placed by automatic annotation (unreviewed entries).

Member: 3-oxoacyl-[acyl-carrier-protein] reductase (EC 1.1.1.100). Genes: DEALK_10310 (A0A0W0GHY2)
  a (3R)-hydroxyacyl-[ACP] + NADP(+) = a 3-oxoacyl-[ACP] + NADPH + H(+) [RHEA:17397]
Member: beta-ketoacyl-[acyl-carrier-protein] synthase I (EC 2.3.1.41); beta-ketoacyl-[acyl-carrier-protein] synthase II (EC 2.3.1.179). Genes: DEALK_12260 (A0A0W0GIL3)
  a fatty acyl-[ACP] + malonyl-[ACP] + H(+) = a 3-oxoacyl-[ACP] + holo-[ACP] + CO2 [RHEA:22836]
  (9Z)-hexadecenoyl-[ACP] + malonyl-[ACP] + H(+) = 3-oxo-(11Z)-octadecenoyl-[ACP] + holo-[ACP] + CO2 [RHEA:55040]
Other members. Genes: acpP (DEALK_10330, A0A0W0GI35)
